Valine, leucine and isoleucine biosynthesis - Enterobacter hormaechei subsp. hormaechei
KEGG pathway eclz00290
Organism: Enterobacter hormaechei subsp. hormaechei (Prokaryotes > Bacteria > Enterobacteria > Enterobacter)
Projected from a reference pathway through KEGG orthologs, so not all of it need apply to this organism.
Class: Metabolism > Amino acid metabolism

Valine/isoleucine biosynthesis, pyruvate => valine / 2-oxobutanoate => isoleucine (module M00019, complete in this genome)
1) Pyruvate => (S)-2-Acetolactate. (S)-2-Acetolactate + CO2 <=> 2 Pyruvate (R00226, EC 2.2.1.6). Catalysed by acetolactate synthase I/II/III large subunit: LI64_00200, LI64_03685, LI64_06065, LI64_17525, LI64_21145; acetolactate synthase I/III small subunit: LI64_00205, ilvH (LI64_03690); acetolactate synthase II small subunit: ilvM (LI64_21140).
2) (S)-2-Acetolactate <=> 3-Hydroxy-3-methyl-2-oxobutanoic acid (R05071, EC 1.1.1.86). Catalysed by ketol-acid reductoisomerase: LI64_21115.
3) 3-Hydroxy-3-methyl-2-oxobutanoic acid <=> (R)-2,3-Dihydroxy-3-methylbutanoate. (R)-2,3-Dihydroxy-3-methylbutanoate + NADP+ <=> 3-Hydroxy-3-methyl-2-oxobutanoic acid + NADPH + H+ (R04440, EC 1.1.1.86). Catalysed by ketol-acid reductoisomerase: LI64_21115.
* Alternative to steps 2-3: (S)-2-Acetolactate => (R)-2,3-Dihydroxy-3-methylbutanoate. (R)-2,3-Dihydroxy-3-methylbutanoate + NADP+ <=> (S)-2-Acetolactate + NADPH + H+ (R04439, EC 1.1.1.86). Catalysed by ketol-acid reductoisomerase: LI64_21115.
4) (R)-2,3-Dihydroxy-3-methylbutanoate => 3-Methyl-2-oxobutanoic acid. (R)-2,3-Dihydroxy-3-methylbutanoate <=> 3-Methyl-2-oxobutanoic acid + H2O (R04441, EC 4.2.1.9). Catalysed by dihydroxy-acid dehydratase: LI64_21130.
5) 3-Methyl-2-oxobutanoic acid => L-Valine. L-Valine + 2-Oxoglutarate <=> 3-Methyl-2-oxobutanoic acid + L-Glutamate (R01214, EC 2.6.1.42). Catalysed by branched-chain amino acid aminotransferase: LI64_21135.
6) New starting compound: 2-Oxobutanoate => (S)-2-Aceto-2-hydroxybutanoate. Pyruvate + 2-Oxobutanoate <=> (S)-2-Aceto-2-hydroxybutanoate + CO2 (R08648, EC 2.2.1.6). Catalysed by acetolactate synthase I/II/III large subunit: LI64_00200, LI64_03685, LI64_06065, LI64_17525, LI64_21145; acetolactate synthase I/III small subunit: LI64_00205, ilvH; acetolactate synthase II small subunit: ilvM.
7) (S)-2-Aceto-2-hydroxybutanoate <=> (R)-3-Hydroxy-3-methyl-2-oxopentanoate (R05069, EC 1.1.1.86). Catalysed by ketol-acid reductoisomerase: LI64_21115.
8) (R)-3-Hydroxy-3-methyl-2-oxopentanoate <=> (R)-2,3-Dihydroxy-3-methylpentanoate. (R)-2,3-Dihydroxy-3-methylpentanoate + NADP+ <=> (R)-3-Hydroxy-3-methyl-2-oxopentanoate + NADPH + H+ (R05068, EC 1.1.1.86). Catalysed by ketol-acid reductoisomerase: LI64_21115.
9) (R)-2,3-Dihydroxy-3-methylpentanoate => (S)-3-Methyl-2-oxopentanoic acid. (R)-2,3-Dihydroxy-3-methylpentanoate <=> (S)-3-Methyl-2-oxopentanoic acid + H2O (R05070, EC 4.2.1.9). Catalysed by dihydroxy-acid dehydratase: LI64_21130.
10) (S)-3-Methyl-2-oxopentanoic acid => L-Isoleucine. L-Isoleucine + 2-Oxoglutarate <=> (S)-3-Methyl-2-oxopentanoic acid + L-Glutamate (R02199, EC 2.6.1.42). Catalysed by branched-chain amino acid aminotransferase: LI64_21135.

Leucine biosynthesis, 2-oxoisovalerate => 2-oxoisocaproate (module M00432, complete in this genome)
1) 3-Methyl-2-oxobutanoic acid + Acetyl-CoA => alpha-Isopropylmalate. alpha-Isopropylmalate + CoA <=> Acetyl-CoA + 3-Methyl-2-oxobutanoic acid + H2O (R01213, EC 2.3.3.13). Catalysed by 2-isopropylmalate synthase: LI64_03675, LI64_16330.
2) alpha-Isopropylmalate <=> (2R,3S)-3-Isopropylmalate. alpha-Isopropylmalate <=> 2-Isopropylmaleate + H2O (R03968, EC 4.2.1.33). Catalysed by 3-isopropylmalate/(R)-2-methylmalate dehydratase large subunit: LI64_03665; 3-isopropylmalate/(R)-2-methylmalate dehydratase small subunit: leuD (LI64_03660). Then: (2R,3S)-3-Isopropylmalate <=> 2-Isopropylmaleate + H2O (R04001, EC 4.2.1.33). Catalysed by 3-isopropylmalate/(R)-2-methylmalate dehydratase large subunit: LI64_03665; 3-isopropylmalate/(R)-2-methylmalate dehydratase small subunit: leuD.
3) (2R,3S)-3-Isopropylmalate => 4-Methyl-2-oxopentanoate. (2R,3S)-3-Isopropylmalate + NAD+ <=> (2S)-2-Isopropyl-3-oxosuccinate + NADH + H+ (R04426, EC 1.1.1.85). Catalysed by 3-isopropylmalate dehydrogenase: LI64_03670. Then: 4-Methyl-2-oxopentanoate + CO2 <=> (2S)-2-Isopropyl-3-oxosuccinate (R01652). Non-enzymatic.

Isoleucine biosynthesis, pyruvate => 2-oxobutanoate (module M00535, partly present)
1) Pyruvate => (R)-2-Methylmalate. Reaction R07399. No gene is listed for this step.
2) (R)-2-Methylmalate => 2-Methylmaleate. (R)-2-Methylmalate <=> 2-Methylmaleate + H2O (R03896, EC 4.2.1.35). Catalysed by 3-isopropylmalate/(R)-2-methylmalate dehydratase large subunit: LI64_03665; 3-isopropylmalate/(R)-2-methylmalate dehydratase small subunit: leuD.
3) 2-Methylmaleate => D-erythro-3-Methylmalate. 2-Methylmaleate + H2O <=> D-erythro-3-Methylmalate (R03898, EC 4.2.1.35). Catalysed by 3-isopropylmalate/(R)-2-methylmalate dehydratase large subunit: LI64_03665; 3-isopropylmalate/(R)-2-methylmalate dehydratase small subunit: leuD.
4) D-erythro-3-Methylmalate => 2-Oxobutanoate. 2-Oxobutanoate + CO2 + NADH + H+ <=> D-erythro-3-Methylmalate + NAD+ (R00994, EC 1.1.1.85). Catalysed by 3-isopropylmalate dehydrogenase: LI64_03670.

Further reactions
* L-Threonine => 2-Oxobutanoate. L-Threonine <=> 2-Oxobutanoate + Ammonia (R00996, EC 4.3.1.19). Catalysed by threonine dehydratase: LI64_18815, LI64_21125.
* 3-Methyl-2-oxobutanoic acid <=> L-Valine. L-Valine + Pyruvate <=> 3-Methyl-2-oxobutanoic acid + L-Alanine (R01215, EC 2.6.1.66). Catalysed by valine--pyruvate aminotransferase: avtA (LI64_20985); alanine-synthesizing transaminase: LI64_14800.
* L-Leucine <=> 4-Methyl-2-oxopentanoate. L-Leucine + 2-Oxoglutarate <=> 4-Methyl-2-oxopentanoate + L-Glutamate (R01090, EC 2.6.1.42). Catalysed by branched-chain amino acid aminotransferase: LI64_21135.

Compounds on the reference map, across all species
Pyruvate; Acetyl-CoA; 2-Oxobutanoate; L-Leucine; 3-Methyl-2-oxobutanoic acid; L-Valine; L-Threonine; 4-Methyl-2-oxopentanoate; L-Isoleucine; (S)-3-Methyl-2-oxopentanoic acid; 2-Methylmaleate; alpha-Isopropylmalate; (R)-2-Methylmalate; 2-Isopropylmaleate; 3-Hydroxy-3-methyl-2-oxobutanoic acid; (2S)-2-Isopropyl-3-oxosuccinate; (R)-2,3-Dihydroxy-3-methylbutanoate; (2R,3S)-3-Isopropylmalate; (S)-2-Aceto-2-hydroxybutanoate; (R)-2,3-Dihydroxy-3-methylpentanoate; (S)-2-Acetolactate; D-erythro-3-Methylmalate; (R)-3-Hydroxy-3-methyl-2-oxopentanoate

Modules complete in this genome
* Valine/isoleucine biosynthesis, pyruvate => valine / 2-oxobutanoate => isoleucine (M00019)
* Isoleucine biosynthesis, threonine => 2-oxobutanoate => isoleucine (M00570)
* Leucine biosynthesis, 2-oxoisovalerate => 2-oxoisocaproate (M00432)

Related pathways
* Glycine, serine and threonine metabolism; Valine, leucine and isoleucine degradation; Pyruvate metabolism
